One subsystem of Corynebacterium-Pseudopelargi (paromita98/RECONSTRUCTION-OF-GENOME-SCALE-METABOLIC-MODEL), a genome-scale metabolic model of Corynebacterium pseudopelargi: 3 reactions.

- 4-Methyl-5--2-phosphoethyl-thiazole + 4-Amino-2-methyl-5-diphosphomethylpyrimidine → PPi + Thiamine phosphate in the cytosol. 2-methyl-4-amino-5-hydroxymethylpyrimidine-diphosphate:4-methyl-5-(2-phosphoethyl)-thiazole 2-methyl-4-aminopyridine-5-methenyltransferase (EC 2.5.1.3), no gene assigned.
- H+ + ATP + Thiamine phosphate → TPP + ADP in the cytosol. ATP:thiamin-phosphate phosphotransferase (EC 2.7.4.16), no gene assigned.
- H+ + 4-Amino-2-methyl-5-diphosphomethylpyrimidine + 2-(2-Carboxy-4-methylthiazol-5-yl)ethyl phosphate → PPi + CO2 + Thiamine phosphate in the cytosol. thiamine-phosphate diphosphorylase (EC 2.5.1.3), no gene assigned.

Subsystem: thiamine diphosphate biosynthesis II (Bacillus)